NAD salvage pathway I (PNC VI cycle) in Pelvetia canaliculata
Subsystem of phaeogem Pelvetia canaliculata, a genome-scale metabolic model of Pelvetia canaliculata. It holds 5 reactions and 11 genes.

reaction | equation | compartment | EC | gene rule | PMID
NADPYROPHOSPHAT-RXN: NAD+ phosphohydrolase | NAD+ + H2O -> AMP + β-nicotinamide D-ribonucleotide + 2 H+ | cytosol | - | P_canaliculata_contig276_12749_1 and P_canaliculata_contig133752_4349_1 | -
NICOTINATEPRIBOSYLTRANS-RXN: Nicotinate D-ribonucleotide:pyrophosphate phosphoribosyltransferase | nicotinate + 5-phospho-α-D-ribose 1-diphosphate + ATP + H2O -> β-nicotinate D-ribonucleotide + diphosphate + ADP + phosphate | cytosol | - | (P_canaliculata_contig70_20484_1) or (P_canaliculata_contig2940_13330_1) | -
NICONUCADENYLYLTRAN-RXN: ATP:nicotinamide-nucleotide adenylyltransferase | β-nicotinate D-ribonucleotide + ATP + H+ -> nicotinate adenine dinucleotide + diphosphate | cytosol | - | (P_canaliculata_contig53625_18258_1) or (P_canaliculata_contig20_10054_1) or (P_canaliculata_contig18017_9141_1) or (P_canaliculata_contig53625_18258_1 and P_canaliculata_contig30_13511_1) or (P_canaliculata_contig30_13511_1) or (P_canaliculata_contig133037_4273_1) | -
NAD-SYNTH-GLN-RXN: Deamido-NAD+:L-glutamine amido-ligase (AMP-forming) | ATP + nicotinate adenine dinucleotide + L-glutamine + H2O -> H+ + L-glutamate + AMP + diphosphate + NAD+ | cytosol | - | P_canaliculata_contig4336_16484_1 and P_canaliculata_contig3023_13580_1 | -
NAD-SYNTH-NH3-RXN: NAD+ synthase | ammonium + ATP + nicotinate adenine dinucleotide -> H+ + AMP + diphosphate + NAD+ | cytosol | - | P_canaliculata_contig4336_16484_1 and P_canaliculata_contig3023_13580_1 | -

Genes: P_canaliculata_contig4336_16484_1, P_canaliculata_contig3023_13580_1, P_canaliculata_contig276_12749_1, P_canaliculata_contig133752_4349_1, P_canaliculata_contig53625_18258_1, P_canaliculata_contig20_10054_1, P_canaliculata_contig18017_9141_1, P_canaliculata_contig30_13511_1, P_canaliculata_contig133037_4273_1, P_canaliculata_contig70_20484_1, P_canaliculata_contig2940_13330_1